One subsystem of AGORA2 Sarcina ventriculi ERR1022374, a genome-scale metabolic model of Sarcina ventriculi ERR1022374, version 2.01: 5 reactions and 8 genes.

1. glutamate racemase, EC 5.1.1.3
   D-Glutamate <=> L-glutamate  (cytosol)
   Genes: ERR1022374.contigs.RAST.CDS.304

2. Glutamine Synthetase, EC 6.3.1.2
   ATP + L-glutamate + Ammonium => ADP + L-glutamine + H+ + phosphate  (cytosol)
   Genes: ERR1022374.contigs.RAST.CDS.1938 or ERR1022374.contigs.RAST.CDS.2079

3. glutaminase, EC 1.4.1.13, 1.4.7.1, 3.5.1.2, 3.5.1.38, 4.3.3.6, 6.3.4.2, 6.3.5.2, 6.3.5.4, 6.3.5.5
   L-glutamine + H2O => L-glutamate + Ammonium  (cytosol)
   Genes: ERR1022374.contigs.RAST.CDS.647

4. glutamate dehydrogenase (NADP), EC 1.4.1.4
   L-glutamate + H2O + NADP+ <=> 2-Oxoglutarate + H+ + NADPH + Ammonium  (cytosol)
   Genes: ERR1022374.contigs.RAST.CDS.2091

5. L-Glutamate:NADP+ oxidoreductase (transaminating), EC 1.4.1.13
   2 L-glutamate + NADP+ <=> 2-Oxoglutarate + L-glutamine + H+ + NADPH  (cytosol)
   Genes: ERR1022374.contigs.RAST.CDS.259 and (ERR1022374.contigs.RAST.CDS.2239 or ERR1022374.contigs.RAST.CDS.2124)

Subsystem: Glutamate metabolism